L-isoleucine biosynthesis in Stappia albiluteola

Class: Amino-acid biosynthesis. Proteins placed by automatic annotation (unreviewed entries).

Sub-pathway: 2-oxobutanoate from pyruvate
Step 1 of 3: (R)-citramalate synthase (EC 2.3.3.21). Genes: H2509_19800 (A0A839AHQ5)
  pyruvate + acetyl-CoA + H2O = (3R)-citramalate + CoA + H(+) [RHEA:19045]

Sub-pathway: L-isoleucine from 2-oxobutanoate
Step 1 of 4: acetolactate synthase (EC 2.2.1.6). Genes: ilvN (H2509_11530, A0A839AF41), H2509_11525 (A0A839AFP2)
  2 pyruvate + H(+) = (2S)-2-acetolactate + CO2 [RHEA:25249]
Step 2 of 4: ketol-acid reductoisomerase (NADP(+)) (EC 1.1.1.86); ketol-acid reductoisomerase [NAD(P)(+)] (EC 1.1.1.383). Genes: ilvC (H2509_11550, A0A839AGU4)
  (2R)-2,3-dihydroxy-3-methylbutanoate + NADP(+) = (2S)-2-acetolactate + NADPH + H(+) [RHEA:22068]
  (2R,3R)-2,3-dihydroxy-3-methylpentanoate + NADP(+) = (S)-2-ethyl-2-hydroxy-3-oxobutanoate + NADPH + H(+) [RHEA:13493]
Step 3 of 4: dihydroxy-acid dehydratase (EC 4.2.1.9). Genes: ilvD (H2509_08065, A0A839ADQ2)
  (2R,3R)-2,3-dihydroxy-3-methylpentanoate = (S)-3-methyl-2-oxopentanoate + H2O [RHEA:27694]
  (2R)-2,3-dihydroxy-3-methylbutanoate = 3-methyl-2-oxobutanoate + H2O [RHEA:24809]
Step 4 of 4: branched-chain-amino-acid transaminase (EC 2.6.1.42). Genes: ilvE (H2509_01380, A0A839AA04)
  L-valine + 2-oxoglutarate = 3-methyl-2-oxobutanoate + L-glutamate [RHEA:24813]
  L-isoleucine + 2-oxoglutarate = (S)-3-methyl-2-oxopentanoate + L-glutamate [RHEA:24801]
  L-leucine + 2-oxoglutarate = 4-methyl-2-oxopentanoate + L-glutamate [RHEA:18321]
